Organism: Nonomuraea jabiensis. Proteins placed by automatic annotation (unreviewed entries).

Sub-pathway: (S)-ureidoglycolate from allantoate (aminidohydrolase route)
Step 1 of 1: allantoicase (EC 3.5.3.4). Genes: alc (HD596_006426, A0A7W9G9G8)
  allantoate + H2O = (S)-ureidoglycolate + urea [RHEA:11016]

Pathway: (S)-allantoin degradation (nitrogen metabolism) in Nonomuraea jabiensis.
